beta-Alanine metabolism - Dyadobacter chenwenxiniae
KEGG pathway dcn00410
Organism: Dyadobacter chenwenxiniae (Prokaryotes > Bacteria > Bacteroidota > Dyadobacter)
Projected from a reference pathway through KEGG orthologs, so not all of it need apply to this organism.
Class: Metabolism > Metabolism of other amino acids

Reactions:
  3-Oxopropanoate => Acetyl-CoA. 3-Oxopropanoate + CoA + NAD+ <=> Acetyl-CoA + CO2 + NADH + H+ (R00705, EC 1.2.1.18, 1.2.1.27). Catalysed by malonate-semialdehyde dehydrogenase (acetylating) / methylmalonate-semialdehyde dehydrogenase: MUK70_13705.
  3-Oxopropanoate => Acetyl-CoA. 3-Oxopropanoate + CoA + NADP+ <=> Acetyl-CoA + CO2 + NADPH + H+ (R00706, EC 1.2.1.18). Catalysed by malonate-semialdehyde dehydrogenase (acetylating) / methylmalonate-semialdehyde dehydrogenase: MUK70_13705.
  beta-Alanine => Pantothenate. ATP + (R)-Pantoate + beta-Alanine <=> AMP + Diphosphate + Pantothenate (R02473, EC 6.3.2.1). Catalysed by pantoate--beta-alanine ligase: panC (MUK70_19380).
  L-Aspartate => beta-Alanine. L-Aspartate <=> beta-Alanine + CO2 (R00489, EC 4.1.1.11). Catalysed by aspartate 1-decarboxylase: MUK70_19390.
  3-Aminopropanal => beta-Alanine. 3-Aminopropanal + NAD+ + H2O <=> beta-Alanine + NADH + H+ (R00904, EC 1.2.1.3). Catalysed by aldehyde dehydrogenase (NAD+): MUK70_10685, MUK70_10980.
  4-Aminobutyraldehyde => 4-Aminobutanoate. 4-Aminobutyraldehyde + NAD+ + H2O <=> 4-Aminobutanoate + NADH + H+ (R02549, EC 1.2.1.3). Catalysed by aldehyde dehydrogenase (NAD+): MUK70_10685, MUK70_10980.

Compounds on the reference map, across all species:
Acetyl-CoA; L-Aspartate; Malonyl-CoA; beta-Alanine; Propanoyl-CoA; Uracil; L-Histidine; 3-Oxopropanoate; Spermidine; 4-Aminobutanoate; Malonate; Carnosine; 5,6-Dihydrouracil; 4-Aminobutyraldehyde; Spermine; Propynoate; Pantothenate; Propenoyl-CoA; 1,3-Diaminopropane; 3-Hydroxypropanoate; N-Acetyl-beta-alanine; beta-Alanyl-N(pi)-methyl-L-histidine; beta-Alanyl-CoA; 3-Ureidopropionate; D-4'-Phosphopantothenate; Quinolinate; beta-Alanyl-L-arginine; beta-Alanyl-L-lysine; 3-Aminopropanal; 3-Hydroxypropionyl-CoA; beta-Nitropropanoate; 3-Aminopropiononitrile

Related pathways:
  Fatty acid biosynthesis; Pyrimidine metabolism; Alanine, aspartate and glutamate metabolism; Arginine and proline metabolism; Cyanoamino acid metabolism; Propanoate metabolism; Pantothenate and CoA biosynthesis
